One subsystem of AGORA2 Paenibacillus sp JDR 2, a genome-scale metabolic model of Paenibacillus sp JDR 2, version 2.01: 8 reactions and 8 genes.
Reactions are grouped by the subsystem they have in other AGORA2 strains.

- Acetyl-CoA + Butanoyl-CoA <-> 3-Oxohexanoyl-CoA + CoA in the cytoplasm. acetyl-CoA C-acyltransferase (butanoyl-CoA) (r) (EC 2.3.1.16), encoded by PJDR2_RS14025 or PJDR2_RS02610 or PJDR2_RS02610.
- Acetyl-CoA + Hexanoyl-CoA (n-C6:0CoA) <-> 3-Oxooctanoyl-CoA + CoA in the cytoplasm. acetyl-CoA C-acyltransferase (hexanoyl-CoA) (r) (EC 2.3.1.16), encoded by PJDR2_RS14025 or PJDR2_RS02610.
- Acetyl-CoA + Octanoyl-CoA (n-C8:0CoA) <-> 3-Oxodecanoyl-CoA + CoA in the cytoplasm. acetyl-CoA C-acyltransferase (octanoyl-CoA) (r) (EC 2.3.1.16), encoded by PJDR2_RS14025 or PJDR2_RS02610.
- Acetyl-CoA + Decanoyl-CoA (n-C10:0CoA) <-> 3-Oxododecanoyl-CoA + CoA in the cytoplasm. acetyl-CoA C-acyltransferase (decanoyl-CoA) (r) (EC 2.3.1.16), encoded by PJDR2_RS14025 or PJDR2_RS02610.
- Acetyl-CoA + Dodecanoyl-CoA (n-C12:0CoA) <-> 3-Oxotetradecanoyl-CoA + CoA in the cytoplasm. acetyl-CoA C-acyltransferase (dodecanoyl-CoA) (r) (EC 2.3.1.16), encoded by PJDR2_RS14025 or PJDR2_RS02610.
- Acetyl-CoA + Tetradecanoyl-CoA (n-C14:0CoA) <-> 3-oxopalmitoyl-CoA(4-) + CoA in the cytoplasm. acetyl-CoA C-acyltransferase (tetradecanoyl-CoA) (r) (EC 2.3.1.16), encoded by PJDR2_RS14025 or PJDR2_RS02610.
- acyl carrier protein + Acetyl-CoA <-> Acetyl-ACP + CoA in the cytoplasm. Acetyl Coenzyme A Acp Transacylase (EC 2.3.1.38), encoded by (PJDR2_RS17590 or PJDR2_RS13140 or PJDR2_RS24930) and (PJDR2_RS07490 or PJDR2_RS17610).
- acyl carrier protein + Malonyl-CoA <-> CoA + Malonyl-[acyl-carrier protein] in the cytoplasm. Malonyl Coenzyme A-Acp Transacylase (EC 2.3.1.85), encoded by PJDR2_RS17605.

Genes: PJDR2_RS14025, PJDR2_RS02610, PJDR2_RS17590, PJDR2_RS13140, PJDR2_RS24930, PJDR2_RS07490, PJDR2_RS17610, PJDR2_RS17605

Subsystem: Fatty acid oxidation